CTP biosynthesis via de novo pathway in Desulfarculus baarsii DSM 2075

Class: Pyrimidine metabolism. Proteins placed by automatic annotation (unreviewed entries).

Sub-pathway: UDP from UMP (UMPK route)
Step 1 of 1: UMP kinase (EC 2.7.4.22). Genes: pyrH (Deba_0742, E1QEX8)
  UMP + ATP = UDP + ADP [RHEA:24400]

Sub-pathway: CTP from UDP
Step 2 of 2: CTP synthase (glutamine hydrolyzing) (EC 6.3.4.2). Genes: pyrG (Deba_1475, E1QH00)
  UTP + L-glutamine + ATP + H2O = CTP + L-glutamate + ADP + phosphate + 2 H(+) [RHEA:26426]
  UTP + NH4(+) + ATP = CTP + ADP + phosphate + 2 H(+) [RHEA:16597]
  L-glutamine + H2O = L-glutamate + NH4(+) [RHEA:15889]
